Organism: Paraphotobacterium marinum NSCS20N07D, genome GCF_002216855.1 (Gammaproteobacteria); 8 of 16 orthologous groups of one pathway present.

- RpoA, DNA-directed RNA polymerase, alpha subunit/40 kD subunit (COG0202): CF386_RS02405 (WP_089072886.1, 329 aa)
- RpoB, DNA-directed RNA polymerase, beta subunit/140 kD subunit (COG0085): CF386_RS03930 (WP_089073140.1, 1341 aa)
- RpoC, DNA-directed RNA polymerase, beta' subunit/160 kD subunit (COG0086): CF386_RS03935 (WP_089073141.1, 1407 aa)
- RpoD, DNA-directed RNA polymerase, sigma subunit (sigma70/sigma32) (COG0568): CF386_RS01685 (WP_089073739.1, 322 aa), CF386_RS02920 (WP_089072981.1, 285 aa), CF386_RS04370 (WP_089073211.1, 616 aa)
- RpoE, DNA-directed RNA polymerase specialized sigma subunit, sigma24 family (COG1595): CF386_RS01780 (WP_089072780.1, 191 aa)
- RpoN, DNA-directed RNA polymerase specialized sigma subunit, sigma54 homolog (COG1508): CF386_RS02280 (WP_089072863.1, 384 aa), CF386_RS13295 (WP_089072864.1, 84 aa)
- RpoZ, DNA-directed RNA polymerase, subunit K/omega (COG1758): CF386_RS02890 (WP_089072975.1, 93 aa)
- FliA, DNA-directed RNA polymerase specialized sigma subunit (COG1191): CF386_RS00170 (WP_089072527.1, 249 aa)
Not found in this genome: RpoE (COG3343), RpoEps (COG5503), RpoF (COG1460), RPB5 (COG2012), RPB7 (COG1095), RPB9 (COG1594), RPB11 (COG1761), RPC10 (COG1996)

Pathway or system: RNA polymerase.
